FAD biosynthesis in Nitrosospira multiformis ATCC 25196

Class: Cofactor biosynthesis. Proteins placed by automatic annotation (unreviewed entries).

Sub-pathway: FAD from FMN
Step 1 of 1: FAD synthase (EC 2.7.7.2); riboflavin kinase (EC 2.7.1.26). Genes: Nmul_A2653 (Q2Y5N1)
  FMN + ATP + H(+) = FAD + diphosphate [RHEA:17237]
  riboflavin + ATP = FMN + ADP + H(+) [RHEA:14357]
